Organism: Mycolicibacterium wolinskyi. Proteins placed by automatic annotation (unreviewed entries).

Sub-pathway: AMP from ADP
Step 1 of 1: adenylate kinase (EC 2.7.4.3). Genes: adk (AFM11_00510, A0A132PU21)
  AMP + ATP = 2 ADP [RHEA:12973]

Sub-pathway: AMP from adenine
Step 1 of 1: adenine phosphoribosyltransferase (EC 2.4.2.7). Genes: apt (AFM11_05430, A0A132PSE2)
  AMP + diphosphate = 5-phospho-alpha-D-ribose 1-diphosphate + adenine [RHEA:16609]

Pathway: AMP biosynthesis via salvage pathway (purine metabolism) in Mycolicibacterium wolinskyi.
